One subsystem of EMBL GEMs Methyloligella halotolerans VKM B 2706, a genome-scale metabolic model of Methyloligella halotolerans VKM B 2706: 116 reactions and 38 genes.
The model file names no subsystems; reactions are grouped by the subsystem or pathway that their identifiers have in BiGG, VMH, KEGG or MetaCyc, so a group may be only a fragment of its pathway.

- Acetoacetyl-ACP + H+ + Nicotinamide adenine dinucleotide phosphate - reduced <=> (3R)-3-Hydroxyacyl-[acyl-carrier protein] + Nicotinamide adenine dinucleotide phosphate in the cytosol. 3-oxoacyl-[acyl-carrier-protein] reductase (n-C4:0) (EC 1.1.1.100), encoded by WP_069093726.1 or WP_069095294.1 or WP_069095877.1 or WP_069096037.1 or WP_083226478.1 or WP_083226757.1.
- (3R)-3-Hydroxyacyl-[acyl-carrier protein] => But-2-enoyl-[acyl-carrier protein] + H2O in the cytosol. 3-hydroxyacyl-[acyl-carrier-protein] dehydratase (n-C4:0) (EC 4.2.1.58), encoded by WP_069093783.1 or WP_069095917.1.
- But-2-enoyl-[acyl-carrier protein] + H+ + Nicotinamide adenine dinucleotide - reduced => Butyryl-ACP (n-C4:0ACP) + Nicotinamide adenine dinucleotide in the cytosol. Enoyl-[acyl-carrier-protein] reductase (NADH) (n-C4:0) (EC 2.3.1.-), encoded by WP_069094666.1 or WP_069095291.1.
- Butyryl-ACP (n-C4:0ACP) + H+ + Malonyl-[acyl-carrier protein] => 3-Oxohexanoyl-[acyl-carrier protein] + Acyl carrier protein + CO2 in the cytosol. 3-oxoacyl-[acyl-carrier-protein] synthase (n-C6:0) (EC 2.3.1.86), encoded by WP_069093728.1 or WP_069094068.1 or WP_069094269.1 or WP_069095918.1.
- 3-Oxohexanoyl-[acyl-carrier protein] + H+ + Nicotinamide adenine dinucleotide phosphate - reduced <=> (R)-3-Hydroxyhexanoyl-[acyl-carrier protein] + Nicotinamide adenine dinucleotide phosphate in the cytosol. 3-oxoacyl-[acyl-carrier-protein] reductase (n-C6:0) (EC 2.3.1.86), encoded by WP_069093726.1 or WP_069095294.1 or WP_069095877.1 or WP_069096037.1 or WP_083226478.1 or WP_083226757.1.
- (R)-3-Hydroxyhexanoyl-[acyl-carrier protein] => H2O + Trans-Hex-2-enoyl-[acyl-carrier protein] in the cytosol. 3-hydroxyacyl-[acyl-carrier-protein] dehydratase (n-C6:0) (EC 4.2.1.59), encoded by WP_069093783.1 or WP_069095917.1.
- H+ + Nicotinamide adenine dinucleotide - reduced + Trans-Hex-2-enoyl-[acyl-carrier protein] => Hexanoyl-ACP (n-C6:0ACP) + Nicotinamide adenine dinucleotide in the cytosol. Enoyl-[acyl-carrier-protein] reductase (NADH) (n-C6:0) (EC 2.3.1.-), encoded by WP_069094666.1 or WP_069095291.1.
- H+ + Hexanoyl-ACP (n-C6:0ACP) + Malonyl-[acyl-carrier protein] => 3-Oxooctanoyl-[acyl-carrier protein] + Acyl carrier protein + CO2 in the cytosol. 3-oxoacyl-[acyl-carrier-protein] synthase (n-C8:0) (EC 2.3.1.86), encoded by WP_069093728.1 or WP_069094068.1 or WP_069094269.1 or WP_069095918.1.
- 3-Oxooctanoyl-[acyl-carrier protein] + H+ + Nicotinamide adenine dinucleotide phosphate - reduced <=> (R)-3-Hydroxyoctanoyl-[acyl-carrier protein] + Nicotinamide adenine dinucleotide phosphate in the cytosol. 3-oxoacyl-[acyl-carrier-protein] reductase (n-C8:0) (EC 2.3.1.86), encoded by WP_069093726.1 or WP_069095294.1 or WP_069095877.1 or WP_069096037.1 or WP_083226478.1 or WP_083226757.1.
- (R)-3-Hydroxyoctanoyl-[acyl-carrier protein] => H2O + Trans-Oct-2-enoyl-[acyl-carrier protein] in the cytosol. 3-hydroxyacyl-[acyl-carrier-protein] dehydratase (n-C8:0) (EC 4.2.1.59), encoded by WP_069093783.1 or WP_069095917.1.
- H+ + Nicotinamide adenine dinucleotide - reduced + Trans-Oct-2-enoyl-[acyl-carrier protein] => Nicotinamide adenine dinucleotide + Octanoyl-ACP (n-C8:0ACP) in the cytosol. Enoyl-[acyl-carrier-protein] reductase (NADH) (n-C8:0) (EC 2.3.1.-), encoded by WP_069094666.1 or WP_069095291.1.
- H+ + Malonyl-[acyl-carrier protein] + Octanoyl-ACP (n-C8:0ACP) => 3-Oxodecanoyl-[acyl-carrier protein] + Acyl carrier protein + CO2 in the cytosol. 3-oxoacyl-[acyl-carrier-protein] synthase (n-C10:0) (EC 2.3.1.86), encoded by WP_069093728.1 or WP_069094068.1 or WP_069094269.1 or WP_069095918.1.
- 3-Oxodecanoyl-[acyl-carrier protein] + H+ + Nicotinamide adenine dinucleotide phosphate - reduced <=> (R)-3-Hydroxydecanoyl-[acyl-carrier protein] + Nicotinamide adenine dinucleotide phosphate in the cytosol. 3-oxoacyl-[acyl-carrier-protein] reductase (n-C10:0) (EC 2.3.1.86), encoded by WP_069093726.1 or WP_069095294.1 or WP_069095877.1 or WP_069096037.1 or WP_083226478.1 or WP_083226757.1.
- (R)-3-Hydroxydecanoyl-[acyl-carrier protein] => H2O + Trans-Dec-2-enoyl-[acyl-carrier protein] in the cytosol. 3-hydroxyacyl-[acyl-carrier-protein] dehydratase (n-C10:0) (EC 4.2.1.59), encoded by WP_069093783.1 or WP_069095917.1.
- H+ + Nicotinamide adenine dinucleotide - reduced + Trans-Dec-2-enoyl-[acyl-carrier protein] => Decanoyl-ACP (n-C10:0ACP) + Nicotinamide adenine dinucleotide in the cytosol. Enoyl-[acyl-carrier-protein] reductase (NADH) (n-C10:0) (EC 2.3.1.-), encoded by WP_069094666.1 or WP_069095291.1.
- Decanoyl-ACP (n-C10:0ACP) + H+ + Malonyl-[acyl-carrier protein] => 3-Oxododecanoyl-[acyl-carrier protein] + Acyl carrier protein + CO2 in the cytosol. 3-oxoacyl-[acyl-carrier-protein] synthase (n-C12:0) (EC 2.3.1.86), encoded by WP_069093728.1 or WP_069094068.1 or WP_069094269.1 or WP_069095918.1.
- 3-Oxododecanoyl-[acyl-carrier protein] + H+ + Nicotinamide adenine dinucleotide phosphate - reduced <=> (R)-3-Hydroxydodecanoyl-[acyl-carrier protein] + Nicotinamide adenine dinucleotide phosphate in the cytosol. 3-oxoacyl-[acyl-carrier-protein] reductase (n-C12:0) (EC 2.3.1.86), encoded by WP_069093726.1 or WP_069095294.1 or WP_069095877.1 or WP_069096037.1 or WP_083226478.1 or WP_083226757.1.
- (R)-3-Hydroxydodecanoyl-[acyl-carrier protein] => H2O + Trans-Dodec-2-enoyl-[acyl-carrier protein] in the cytosol. 3-hydroxyacyl-[acyl-carrier-protein] dehydratase (n-C12:0) (EC 4.2.1.59), encoded by WP_069093783.1 or WP_069095917.1.
- H+ + Nicotinamide adenine dinucleotide - reduced + Trans-Dodec-2-enoyl-[acyl-carrier protein] => Dodecanoyl-ACP (n-C12:0ACP) + Nicotinamide adenine dinucleotide in the cytosol. Enoyl-[acyl-carrier-protein] reductase (NADH) (n-C12:0) (EC 2.3.1.-), encoded by WP_069094666.1 or WP_069095291.1.
- Dodecanoyl-ACP (n-C12:0ACP) + H+ + Malonyl-[acyl-carrier protein] => 3-Oxotetradecanoyl-[acyl-carrier protein] + Acyl carrier protein + CO2 in the cytosol. 3-oxoacyl-[acyl-carrier-protein] synthase (n-C14:0) (EC 2.3.1.86), encoded by WP_069093728.1 or WP_069094068.1 or WP_069094269.1 or WP_069095918.1.
- 3-Oxotetradecanoyl-[acyl-carrier protein] + H+ + Nicotinamide adenine dinucleotide phosphate - reduced <=> (R)-3-Hydroxytetradecanoyl-[acyl-carrier protein] + Nicotinamide adenine dinucleotide phosphate in the cytosol. 3-oxoacyl-[acyl-carrier-protein] reductase (n-C14:0) (EC 2.3.1.86), encoded by WP_069093726.1 or WP_069095294.1 or WP_069095877.1 or WP_069096037.1 or WP_083226478.1 or WP_083226757.1.
- (R)-3-Hydroxytetradecanoyl-[acyl-carrier protein] => H2O + Trans-Tetradec-2-enoyl-[acyl-carrier protein] in the cytosol. 3-hydroxyacyl-[acyl-carrier-protein] dehydratase (n-C14:0) (EC 4.2.1.59), encoded by WP_069093783.1 or WP_069095917.1.
- H+ + Nicotinamide adenine dinucleotide - reduced + Trans-Tetradec-2-enoyl-[acyl-carrier protein] => Myristoyl-ACP (n-C14:0ACP) + Nicotinamide adenine dinucleotide in the cytosol. Enoyl-[acyl-carrier-protein] reductase (NADH) (n-C14:0) (EC 2.3.1.-), encoded by WP_069094666.1 or WP_069095291.1.
- H+ + Malonyl-[acyl-carrier protein] + Myristoyl-ACP (n-C14:0ACP) => 3-Oxohexadecanoyl-[acyl-carrier protein] + Acyl carrier protein + CO2 in the cytosol. 3-oxoacyl-[acyl-carrier-protein] synthase (n-C16:0) (EC 2.3.1.86), encoded by WP_069093728.1 or WP_069094068.1 or WP_069094269.1 or WP_069095918.1.
- 3-Oxohexadecanoyl-[acyl-carrier protein] + H+ + Nicotinamide adenine dinucleotide phosphate - reduced <=> R-3-hydroxypalmitoyl-[acyl-carrier protein] + Nicotinamide adenine dinucleotide phosphate in the cytosol. 3-oxoacyl-[acyl-carrier-protein] reductase (n-C16:0) (EC 2.3.1.86), encoded by WP_069093726.1 or WP_069095294.1 or WP_069095877.1 or WP_069096037.1 or WP_083226478.1 or WP_083226757.1.
- R-3-hydroxypalmitoyl-[acyl-carrier protein] => H2O + Trans-Hexadec-2-enoyl-[acyl-carrier protein] in the cytosol. 3-hydroxyacyl-[acyl-carrier-protein] dehydratase (n-C16:0) (EC 4.2.1.59), encoded by WP_069093783.1 or WP_069095917.1.
- H+ + Nicotinamide adenine dinucleotide - reduced + Trans-Hexadec-2-enoyl-[acyl-carrier protein] => Nicotinamide adenine dinucleotide + Palmitoyl-ACP (n-C16:0ACP) in the cytosol. Enoyl-[acyl-carrier-protein] reductase (NADH) (n-C16:0) (EC 1.3.1.9), encoded by WP_069094666.1 or WP_069095291.1.
- H+ + Malonyl-[acyl-carrier protein] + Palmitoyl-ACP (n-C16:0ACP) => 3-Oxooctadecanoyl-[acyl-carrier protein] + Acyl carrier protein + CO2 in the cytosol. 3-oxoacyl-[acyl-carrier-protein] synthase (n-C18:0) (EC 2.3.1.41), encoded by WP_069093728.1 or WP_069094068.1 or WP_069094269.1 or WP_069095918.1.
- 3-Oxooctadecanoyl-[acyl-carrier protein] + H+ + Nicotinamide adenine dinucleotide phosphate - reduced <=> (R)-3-Hydroxyoctadecanoyl-[acyl-carrier protein] + Nicotinamide adenine dinucleotide phosphate in the cytosol. 3-oxoacyl-[acyl-carrier-protein] reductase (n-C18:0) (EC 1.1.1.100), encoded by WP_069093726.1 or WP_069095294.1 or WP_069095877.1 or WP_069096037.1 or WP_083226478.1 or WP_083226757.1.
- (R)-3-Hydroxyoctadecanoyl-[acyl-carrier protein] => H2O + Trans-octadec-2-enoyl-[acyl-carrier protein] in the cytosol. 3-hydroxyacyl-[acyl-carrier-protein] dehydratase (n-C18:0) (EC 4.2.1.61), encoded by WP_069093783.1 or WP_069095917.1.
- H+ + Nicotinamide adenine dinucleotide - reduced + Trans-octadec-2-enoyl-[acyl-carrier protein] => Nicotinamide adenine dinucleotide + Octadecanoyl-ACP (n-C18:0ACP) in the cytosol. Enoyl-[acyl-carrier-protein] reductase (NADH) (n-C18:0) (EC 1.3.1.9), encoded by WP_069094666.1 or WP_069095291.1.
- H+ + Nicotinamide adenine dinucleotide phosphate - reduced + Trans-octadec-2-enoyl-[acyl-carrier protein] => Nicotinamide adenine dinucleotide phosphate + Octadecanoyl-ACP (n-C18:0ACP) in the cytosol. Enoyl-[acyl-carrier-protein] reductase (NADPH) (n-C18:0) (EC 1.3.1.10), encoded by WP_069095291.1.
- Acyl carrier protein + ATP + Tetradecanoate (n-C14:0) => AMP + Myristoyl-ACP (n-C14:0ACP) + Diphosphate in the cytosol. Acyl-[acyl-carrier-protein] synthetase (n-C14:0) (EC 6.2.1.20), encoded by WP_069096024.1.
- Acyl carrier protein + ATP + Tetradecenoate (n-C14:1) => AMP + Diphosphate + Cis-tetradec-7-enoyl-[acyl-carrier protein] (n-C14:1) in the cytosol. Acyl-[acyl-carrier-protein] synthetase  (n-C14:1) (EC 6.2.1.20), encoded by WP_069096024.1.
- H+ + Malonyl-[acyl-carrier protein] + Cis-tetradec-7-enoyl-[acyl-carrier protein] (n-C14:1) => 3-oxo-cis-palm-9-eoyl-[acyl-carrier protein] + Acyl carrier protein + CO2 in the cytosol. 3-oxoacyl-[acyl-carrier-protein] synthase (n-C16:1) (EC 2.3.1.41), encoded by WP_069093728.1 or WP_069094068.1 or WP_069094269.1 or WP_069095918.1.
- 3-oxo-cis-palm-9-eoyl-[acyl-carrier protein] + H+ + Nicotinamide adenine dinucleotide phosphate - reduced => (R)-3-hydroxy-cis-palm-9-eoyl-[acyl-carrier protein] + Nicotinamide adenine dinucleotide phosphate in the cytosol. 3-oxoacyl-[acyl-carrier-protein] reductase (n-C16:1) (EC 1.1.1.100), encoded by WP_069093726.1 or WP_069095294.1 or WP_069095877.1 or WP_069096037.1 or WP_083226478.1 or WP_083226757.1.
- (R)-3-hydroxy-cis-palm-9-eoyl-[acyl-carrier protein] => H2O + Trans-3-cis-9-palmitoleoyl-[acyl-carrier protein] in the cytosol. 3-hydroxyacyl-[acyl-carrier-protein] dehydratase (n-C16:1) (EC 4.2.1.61), encoded by WP_069093783.1 or WP_069095917.1.
- H+ + Nicotinamide adenine dinucleotide - reduced + Trans-3-cis-9-palmitoleoyl-[acyl-carrier protein] => Cis-hexadec-9-enoyl-[acyl-carrier protein] (n-C16:1) + Nicotinamide adenine dinucleotide in the cytosol. Enoyl-[acyl-carrier-protein] reductase (NADH) (n-C16:1) (EC 1.3.1.9), encoded by WP_069094666.1 or WP_069095291.1.
- H+ + Cis-hexadec-9-enoyl-[acyl-carrier protein] (n-C16:1) + Malonyl-[acyl-carrier protein] => 3-oxo-cis-vacc-11-enoyl-[acyl-carrier protein] + Acyl carrier protein + CO2 in the cytosol. 3-oxoacyl-[acyl-carrier-protein] synthase (n-C18:1) (EC 2.3.1.179), encoded by WP_069093728.1 or WP_069094068.1 or WP_069094269.1 or WP_069095918.1.
- 3-oxo-cis-vacc-11-enoyl-[acyl-carrier protein] + H+ + Nicotinamide adenine dinucleotide phosphate - reduced => (R)-3-hydroxy-cis-vacc-11-enoyl-[acyl-carrier protein] + Nicotinamide adenine dinucleotide phosphate in the cytosol. 3-oxoacyl-[acyl-carrier-protein] reductase (n-C18:1) (EC 1.1.1.100), encoded by WP_069093726.1 or WP_069095294.1 or WP_069095877.1 or WP_069096037.1 or WP_083226478.1 or WP_083226757.1.
- (R)-3-hydroxy-cis-vacc-11-enoyl-[acyl-carrier protein] => H2O + Trans-3-cis-11-vacceoyl-[acyl-carrier protein] in the cytosol. 3-hydroxyacyl-[acyl-carrier-protein] dehydratase (n-C18:1) (EC 4.2.1.61), encoded by WP_069093783.1 or WP_069095917.1.
- H+ + Nicotinamide adenine dinucleotide - reduced + Trans-3-cis-11-vacceoyl-[acyl-carrier protein] => Nicotinamide adenine dinucleotide + Cis-octadec-11-enoyl-[acyl-carrier protein] (n-C18:1) in the cytosol. Enoyl-[acyl-carrier-protein] reductase (NADH) (n-C18:1) (EC 1.3.1.9), encoded by WP_069094666.1 or WP_069095291.1.
- H+ + Nicotinamide adenine dinucleotide phosphate - reduced + Trans-3-cis-11-vacceoyl-[acyl-carrier protein] => Nicotinamide adenine dinucleotide phosphate + Cis-octadec-11-enoyl-[acyl-carrier protein] (n-C18:1) in the cytosol. Enoyl-[acyl-carrier-protein] reductase (NADPH) (n-C18:1) (EC 1.3.1.10), encoded by WP_069095291.1.
- Acyl carrier protein + ATP + Hexadecanoate (n-C16:0) => AMP + Palmitoyl-ACP (n-C16:0ACP) + Diphosphate in the cytosol. Acyl-[acyl-carrier-protein] synthetase  (n-C16:0) (EC 6.2.1.20), encoded by WP_069096024.1.
- Acyl carrier protein + ATP + Hexadecenoate (n-C16:1) => AMP + Cis-hexadec-9-enoyl-[acyl-carrier protein] (n-C16:1) + Diphosphate in the cytosol. Acyl-[acyl-carrier-protein] synthetase  (n-C16:1), encoded by WP_069096024.1.
- Acyl carrier protein + ATP + Octadecenoate (n-C18:1) => AMP + Cis-octadec-11-enoyl-[acyl-carrier protein] (n-C18:1) + Diphosphate in the cytosol. Acyl-[acyl-carrier-protein] synthetase  (n-C18:1), encoded by WP_069096024.1.
- Acyl carrier protein + ATP + Octadecanoate (n-C18:0) => AMP + Octadecanoyl-ACP (n-C18:0ACP) + Diphosphate in the cytosol. Acyl-[acyl-carrier-protein] synthetase  (n-C18:0) (EC 6.2.1.20), encoded by WP_069096024.1.
- Acyl carrier protein + ATP + Dodecanoate (n-C12:0) => AMP + Dodecanoyl-ACP (n-C12:0ACP) + Diphosphate in the cytosol. Acyl-[acyl-carrier-protein] synthetase  (n-C12:0) (EC 6.2.1.), encoded by WP_069096024.1.
- Acyl carrier protein + ATP + Decanoate (n-C10:0) => AMP + Decanoyl-ACP (n-C10:0ACP) + Diphosphate in the cytosol. Acyl-[acyl-carrier-protein] synthetase  (n-C10:0) (EC 6.2.1.20), encoded by WP_069096024.1.
- Acyl carrier protein + ATP + Octanoate (n-C8:0) => AMP + Octanoyl-ACP (n-C8:0ACP) + Diphosphate in the cytosol. Acyl-[acyl-carrier-protein] synthetase  (n-C8:0) (EC 6.2.1.), encoded by WP_069096024.1.
- H+ + Nicotinamide adenine dinucleotide phosphate - reduced + Trans-3-cis-9-palmitoleoyl-[acyl-carrier protein] => Cis-hexadec-9-enoyl-[acyl-carrier protein] (n-C16:1) + Nicotinamide adenine dinucleotide phosphate in the cytosol. Enoyl-[acyl-carrier-protein] reductase (NADPH) (n-C16:1) (EC 1.3.1.10), encoded by WP_069095291.1.
- H+ + Nicotinamide adenine dinucleotide phosphate - reduced + Trans-Hexadec-2-enoyl-[acyl-carrier protein] => Nicotinamide adenine dinucleotide phosphate + Palmitoyl-ACP (n-C16:0ACP) in the cytosol. Enoyl-[acyl-carrier-protein] reductase (NADPH) (n-C16:0) (EC 1.3.1.10), encoded by WP_069095291.1.
- H+ + Nicotinamide adenine dinucleotide phosphate - reduced + Trans-Tetradec-2-enoyl-[acyl-carrier protein] => Myristoyl-ACP (n-C14:0ACP) + Nicotinamide adenine dinucleotide phosphate in the cytosol. Enoyl-[acyl-carrier-protein] reductase (NADPH) (n-C14:0) (EC 2.3.1.86), encoded by WP_069095291.1.
- H+ + Nicotinamide adenine dinucleotide phosphate - reduced + Trans-Dodec-2-enoyl-[acyl-carrier protein] => Dodecanoyl-ACP (n-C12:0ACP) + Nicotinamide adenine dinucleotide phosphate in the cytosol. Enoyl-[acyl-carrier-protein] reductase (NADPH) (n-C12:0) (EC 2.3.1.86), encoded by WP_069095291.1.
- H+ + Nicotinamide adenine dinucleotide phosphate - reduced + Trans-Dec-2-enoyl-[acyl-carrier protein] => Decanoyl-ACP (n-C10:0ACP) + Nicotinamide adenine dinucleotide phosphate in the cytosol. Enoyl-[acyl-carrier-protein] reductase (NADPH) (n-C10:0) (EC 2.3.1.86), encoded by WP_069095291.1.
- Trans-Dec-2-enoyl-[acyl-carrier protein] <=> Cis-dec-3-enoyl-[acyl-carrier protein] (n-C10:1) in the cytosol. Trans-2-decenoyl-ACP isomerase, encoded by WP_069093783.1 or WP_069095917.1.
- Cis-dec-3-enoyl-[acyl-carrier protein] (n-C10:1) + H+ + Malonyl-[acyl-carrier protein] => 3-oxo-cis-dodec-5-enoyl-[acyl-carrier protein] + Acyl carrier protein + CO2 in the cytosol. 3-oxoacyl-[acyl-carrier-protein] synthase (n-C12:1) (EC 2.3.1.41), encoded by WP_069093728.1 or WP_069094068.1 or WP_069094269.1 or WP_069095918.1.
- 3-oxo-cis-dodec-5-enoyl-[acyl-carrier protein] + H+ + Nicotinamide adenine dinucleotide phosphate - reduced => (R)-3-hydroxy-cis-dodec-5-enoyl-[acyl-carrier protein] + Nicotinamide adenine dinucleotide phosphate in the cytosol. 3-oxoacyl-[acyl-carrier-protein] reductase (n-C12:1) (EC 1.1.1.100), encoded by WP_069093726.1 or WP_069095294.1 or WP_069095877.1 or WP_069096037.1 or WP_083226478.1 or WP_083226757.1.
- (R)-3-hydroxy-cis-dodec-5-enoyl-[acyl-carrier protein] => H2O + Trans-3-cis-5-dodecenoyl-[acyl-carrier protein] in the cytosol. 3-hydroxyacyl-[acyl-carrier-protein] dehydratase (n-C12:1) (EC 4.2.1.61), encoded by WP_069093783.1 or WP_069095917.1.
- H+ + Nicotinamide adenine dinucleotide - reduced + Trans-3-cis-5-dodecenoyl-[acyl-carrier protein] => Cis-dodec-5-enoyl-[acyl-carrier protein] (n-C12:1) + Nicotinamide adenine dinucleotide in the cytosol. Enoyl-[acyl-carrier-protein] reductase (NADH) (n-C12:1) (EC 1.3.1.9), encoded by WP_069094666.1 or WP_069095291.1.
- Cis-dodec-5-enoyl-[acyl-carrier protein] (n-C12:1) + H+ + Malonyl-[acyl-carrier protein] => 3-oxo-cis-myristol-7-eoyl-[acyl-carrier protein] + Acyl carrier protein + CO2 in the cytosol. 3-oxoacyl-[acyl-carrier-protein] synthase (n-C14:1) (EC 2.3.1.41), encoded by WP_069093728.1 or WP_069094068.1 or WP_069094269.1 or WP_069095918.1.
- 3-oxo-cis-myristol-7-eoyl-[acyl-carrier protein] + H+ + Nicotinamide adenine dinucleotide phosphate - reduced => (R)-3-hydroxy-cis-myristol-7-eoyl-[acyl-carrier protein] + Nicotinamide adenine dinucleotide phosphate in the cytosol. 3-oxoacyl-[acyl-carrier-protein] reductase (n-C14:1) (EC 1.1.1.100), encoded by WP_069093726.1 or WP_069095294.1 or WP_069095877.1 or WP_069096037.1 or WP_083226478.1 or WP_083226757.1.
- (R)-3-hydroxy-cis-myristol-7-eoyl-[acyl-carrier protein] => H2O + Trans-3-cis-7-myristoleoyl-[acyl-carrier protein] in the cytosol. 3-hydroxyacyl-[acyl-carrier-protein] dehydratase (n-C14:1) (EC 4.2.1.61), encoded by WP_069093783.1 or WP_069095917.1.
- H+ + Nicotinamide adenine dinucleotide - reduced + Trans-3-cis-7-myristoleoyl-[acyl-carrier protein] => Nicotinamide adenine dinucleotide + Cis-tetradec-7-enoyl-[acyl-carrier protein] (n-C14:1) in the cytosol. Enoyl-[acyl-carrier-protein] reductase (NADH) (n-C14:1) (EC 1.3.1.9), encoded by WP_069094666.1 or WP_069095291.1.
- H+ + Nicotinamide adenine dinucleotide phosphate - reduced + Trans-3-cis-7-myristoleoyl-[acyl-carrier protein] => Nicotinamide adenine dinucleotide phosphate + Cis-tetradec-7-enoyl-[acyl-carrier protein] (n-C14:1) in the cytosol. Enoyl-[acyl-carrier-protein] reductase (NADPH) (n-C14:1) (EC 1.3.1.10), encoded by WP_069095291.1.
- H+ + Nicotinamide adenine dinucleotide phosphate - reduced + Trans-3-cis-5-dodecenoyl-[acyl-carrier protein] => Cis-dodec-5-enoyl-[acyl-carrier protein] (n-C12:1) + Nicotinamide adenine dinucleotide phosphate in the cytosol. Enoyl-[acyl-carrier-protein] reductase (NADPH) (n-C12:1) (EC 1.3.1.10), encoded by WP_069095291.1.
- H+ + Nicotinamide adenine dinucleotide phosphate - reduced + Trans-Oct-2-enoyl-[acyl-carrier protein] => Nicotinamide adenine dinucleotide phosphate + Octanoyl-ACP (n-C8:0ACP) in the cytosol. Enoyl-[acyl-carrier-protein] reductase (NADPH) (n-C8:0) (EC 2.3.1.86), encoded by WP_069095291.1.
- H+ + Nicotinamide adenine dinucleotide phosphate - reduced + Trans-Hex-2-enoyl-[acyl-carrier protein] => Hexanoyl-ACP (n-C6:0ACP) + Nicotinamide adenine dinucleotide phosphate in the cytosol. Enoyl-[acyl-carrier-protein] reductase (NADPH) (n-C6:0) (EC 2.3.1.86), encoded by WP_069095291.1.
- But-2-enoyl-[acyl-carrier protein] + H+ + Nicotinamide adenine dinucleotide phosphate - reduced => Butyryl-ACP (n-C4:0ACP) + Nicotinamide adenine dinucleotide phosphate in the cytosol. Enoyl-[acyl-carrier-protein] reductase (NADPH) (n-C4:0) (EC 2.3.1.86), encoded by WP_069095291.1.
- 2 D-Alanine + ATP <=> ADP + D-Alanyl-D-alanine + H+ + Phosphate in the cytosol. D-alanine-D-alanine ligase (reversible) (EC 6.3.2.4), encoded by WP_069094189.1.
- D-Alanyl-D-alanine + ATP + UDP-N-acetylmuramoyl-L-alanyl-D-gamma-glutamyl-meso-2,6-diaminopimelate => ADP + H+ + Phosphate + UDP-N-acetylmuramoyl-L-alanyl-D-glutamyl-meso-2,6-diaminopimeloyl-D-alanyl-D-alanine in the cytosol. UDP-N-acetylmuramoyl-L-alanyl-D-glutamyl-meso-2,6-diaminopimeloyl-D-alanyl-D-alanine synthetase (EC 6.3.2.10), encoded by WP_069094320.1.
- Undecaprenyl phosphate + UDP-N-acetylmuramoyl-L-alanyl-D-glutamyl-meso-2,6-diaminopimeloyl-D-alanyl-D-alanine => Undecaprenyl-diphospho-N-acetylmuramoyl-L-alanyl-D-glutamyl-meso-2,6-diaminopimeloyl-D-alanyl-D-alanine + UMP in the cytosol. Phospho-N-acetylmuramoyl-pentapeptide-transferase (meso-2,6-diaminopimelate) (EC 2.7.8.13), encoded by WP_069094194.1.
- UDP-N-acetyl-D-glucosamine + Undecaprenyl-diphospho-N-acetylmuramoyl-L-alanyl-D-glutamyl-meso-2,6-diaminopimeloyl-D-alanyl-D-alanine => H+ + Undecaprenyl-diphospho-N-acetylmuramoyl-(N-acetylglucosamine)-L-ala-D-glu-meso-2,6-diaminopimeloyl-D-ala-D-ala + UDP in the cytosol. UDP-N-acetylglucosamine-N-acetylmuramyl-(pentapeptide)pyrophosphoryl-undecaprenol N-acetylglucosamine transferase (EC 2.4.1.227), encoded by WP_069094191.1.
- Ethanolamine => Acetaldehyde + Ammonium in the cytosol. Ethanolamine ammonia-lyase (EC 4.3.1.7), encoded by WP_069094686.1 and WP_083226486.1.
- ATP [cytosol] + Coenzyme A [cytosol] + Decanoate (n-C10:0) [periplasm] + H+ [periplasm] => AMP [cytosol] + Decanoyl-CoA (n-C10:0CoA) [cytosol] + H+ [cytosol] + Diphosphate [cytosol]. Fatty-acid-CoA ligase (decanoate transport via vectoral Co-A coupling), encoded by WP_069094883.1.
- Decanoyl-CoA (n-C10:0CoA) + H2O => Coenzyme A + Decanoate (n-C10:0) + H+ in the cytosol. Fatty-acid-CoA thioesterase (decanoate) (EC 3.1.2.2), encoded by WP_069094521.1.
- ATP [cytosol] + Coenzyme A [cytosol] + Dodecanoate (n-C12:0) [periplasm] + H+ [periplasm] => AMP [cytosol] + Dodecanoyl-CoA (n-C12:0CoA) [cytosol] + H+ [cytosol] + Diphosphate [cytosol]. Fatty-acid-CoA ligase (dodecanoate transport via vectoral Co-A coupling), encoded by WP_069094883.1.
- Dodecanoyl-CoA (n-C12:0CoA) + H2O => Coenzyme A + Dodecanoate (n-C12:0) + H+ in the cytosol. Fatty-acid-CoA thioesterase (dodecanoate) (EC 3.1.2.2), encoded by WP_069094521.1.
- ATP [cytosol] + Coenzyme A [cytosol] + H+ [periplasm] + Tetradecanoate (n-C14:0) [periplasm] => AMP [cytosol] + H+ [cytosol] + Diphosphate [cytosol] + Tetradecanoyl-CoA (n-C14:0CoA) [cytosol]. Fatty-acid-CoA ligase (tetradecanoate transport via vectoral Co-A coupling), encoded by WP_069094883.1.
- H2O + Tetradecanoyl-CoA (n-C14:0CoA) => Coenzyme A + H+ + Tetradecanoate (n-C14:0) in the cytosol. Fatty-acid-CoA thioesterase (tetradecanoate) (EC 3.1.2.2), encoded by WP_069094521.1.
- ATP [cytosol] + Coenzyme A [cytosol] + H+ [periplasm] + Tetradecenoate (n-C14:1) [periplasm] => AMP [cytosol] + H+ [cytosol] + Diphosphate [cytosol] + Tetradecenoyl-CoA (n-C14:1CoA) [cytosol]. Fatty-acid-CoA ligase (tetradecenoate transport via vectoral Co-A coupling), encoded by WP_069094883.1.
- H2O + Tetradecenoyl-CoA (n-C14:1CoA) => Coenzyme A + H+ + Tetradecenoate (n-C14:1) in the cytosol. Fatty-acid-CoA thioesterase (tetradecenoate), encoded by WP_069094521.1.
- ATP [cytosol] + Coenzyme A [cytosol] + H+ [periplasm] + Hexadecanoate (n-C16:0) [periplasm] => AMP [cytosol] + H+ [cytosol] + Palmitoyl-CoA (n-C16:0CoA) [cytosol] + Diphosphate [cytosol]. Fatty-acid-CoA ligase (hexadecanoate transport via vectoral Co-A coupling), encoded by WP_069094883.1.
- H2O + Palmitoyl-CoA (n-C16:0CoA) => Coenzyme A + H+ + Hexadecanoate (n-C16:0) in the cytosol. Fatty-acid-CoA thioesterase (hexadecanoate) (EC 3.1.2.22), encoded by WP_069094521.1.
- ATP [cytosol] + Coenzyme A [cytosol] + H+ [periplasm] + Hexadecenoate (n-C16:1) [periplasm] => AMP [cytosol] + H+ [cytosol] + Hexadecenoyl-CoA (n-C16:1CoA) [cytosol] + Diphosphate [cytosol]. Fatty-acid-CoA ligase (hexadecenoate transport via vectoral Co-A coupling), encoded by WP_069094883.1.
- H2O + Hexadecenoyl-CoA (n-C16:1CoA) => Coenzyme A + H+ + Hexadecenoate (n-C16:1) in the cytosol. Fatty-acid-CoA thioesterase (hexadecenoate), encoded by WP_069094521.1.
- ATP [cytosol] + Coenzyme A [cytosol] + H+ [periplasm] + Octadecanoate (n-C18:0) [periplasm] => AMP [cytosol] + H+ [cytosol] + Diphosphate [cytosol] + Stearoyl-CoA (n-C18:0CoA) [cytosol]. Fatty-acid-CoA ligase (octadecanoate transport via vectoral Co-A coupling), encoded by WP_069094883.1.
- H2O + Stearoyl-CoA (n-C18:0CoA) => Coenzyme A + H+ + Octadecanoate (n-C18:0) in the cytosol. Fatty-acid-CoA thioesterase (octadecanoate) (EC 3.1.2.2), encoded by WP_069094521.1.
- ATP [cytosol] + Coenzyme A [cytosol] + H+ [periplasm] + Octadecenoate (n-C18:1) [periplasm] => AMP [cytosol] + H+ [cytosol] + Octadecenoyl-CoA (n-C18:1CoA) [cytosol] + Diphosphate [cytosol]. Fatty-acid-CoA ligase (octadecenoate transport via vectoral Co-A coupling), encoded by WP_069094883.1.
- H2O + Octadecenoyl-CoA (n-C18:1CoA) => Coenzyme A + H+ + Octadecenoate (n-C18:1) in the cytosol. Fatty-acid-CoA thioesterase (octadecenoate), encoded by WP_069094521.1.
- ATP [cytosol] + Coenzyme A [cytosol] + H+ [periplasm] + Hexanoate (n-C6:0) [periplasm] => AMP [cytosol] + H+ [cytosol] + Hexanoyl-CoA (n-C6:0CoA) [cytosol] + Diphosphate [cytosol]. Fatty-acid-CoA ligase (hexanoate transport via vectoral Co-A coupling), encoded by WP_069094883.1.
- H2O + Hexanoyl-CoA (n-C6:0CoA) => Coenzyme A + H+ + Hexanoate (n-C6:0) in the cytosol. Fatty-acid-CoA thioesterase (hexanoate), encoded by WP_069094521.1.
- ATP [cytosol] + Coenzyme A [cytosol] + H+ [periplasm] + Octanoate (n-C8:0) [periplasm] => AMP [cytosol] + H+ [cytosol] + Octanoyl-CoA (n-C8:0CoA) [cytosol] + Diphosphate [cytosol]. Fatty-acid-CoA ligase (octanoate transport via vectoral Co-A coupling), encoded by WP_069094883.1.
- H2O + Octanoyl-CoA (n-C8:0CoA) => Coenzyme A + H+ + Octanoate (n-C8:0) in the cytosol. Fatty-acid-CoA thioesterase (octanoate), encoded by WP_069094521.1.
- Acetyl-CoA + D-Glucosamine 1-phosphate => N-Acetyl-D-glucosamine 1-phosphate + Coenzyme A + H+ in the cytosol. Glucosamine-1-phosphate N-acetyltransferase (EC 2.3.1.157), encoded by WP_069093900.1.
- N-Acetyl-D-glucosamine 1-phosphate + H+ + UTP => Diphosphate + UDP-N-acetyl-D-glucosamine in the cytosol. UDP-N-acetylglucosamine diphosphorylase (EC 2.7.7.23), encoded by WP_069093900.1.
- Phosphoenolpyruvate + UDP-N-acetyl-D-glucosamine => Phosphate + UDP-N-acetyl-3-O-(1-carboxyvinyl)-D-glucosamine in the cytosol. UDP-N-acetylglucosamine 1-carboxyvinyltransferase (EC 2.5.1.7), no gene assigned.
- H+ + Nicotinamide adenine dinucleotide phosphate - reduced + UDP-N-acetyl-3-O-(1-carboxyvinyl)-D-glucosamine => Nicotinamide adenine dinucleotide phosphate + UDP-N-acetylmuramate in the cytosol. UDP-N-acetylenolpyruvoylglucosamine reductase (EC 1.3.1.98), encoded by WP_083226415.1.
- L-Alanine + ATP + UDP-N-acetylmuramate => ADP + H+ + Phosphate + UDP-N-acetylmuramoyl-L-alanine in the cytosol. UDP-N-acetylmuramoyl-L-alanine synthetase (EC 6.3.2.8), encoded by WP_069094190.1.
- ATP + D-Glutamate + UDP-N-acetylmuramoyl-L-alanine => ADP + H+ + Phosphate + UDP-N-acetylmuramoyl-L-alanyl-D-glutamate in the cytosol. UDP-N-acetylmuramoyl-L-alanyl-D-glutamate synthetase (EC 6.3.2.9), encoded by WP_069094193.1.
- Meso-2,6-Diaminoheptanedioate + ATP + UDP-N-acetylmuramoyl-L-alanyl-D-glutamate => ADP + H+ + Phosphate + UDP-N-acetylmuramoyl-L-alanyl-D-gamma-glutamyl-meso-2,6-diaminopimelate in the cytosol. UDP-N-acetylmuramoyl-L-alanyl-D-glutamyl-meso-2,6-diaminopimelate synthetase (EC 6.3.2.13), encoded by WP_069094195.1.
- D-Glucose 1-phosphate + H+ + UTP => Diphosphate + UDPglucose in the cytosol. UTP-glucose-1-phosphate uridylyltransferase (irreversible) (EC 2.7.7.9), no gene assigned.
- H2O + 2 Nicotinamide adenine dinucleotide + UDPglucose => 3 H+ + 2 Nicotinamide adenine dinucleotide - reduced + UDP-D-glucuronate in the cytosol. UDPglucose 6-dehydrogenase (EC 1.1.1.22), encoded by WP_069093937.1.
- D-Fructose 6-phosphate + L-Glutamine => D-Glucosamine 6-phosphate + L-Glutamate in the cytosol. Glutamine-fructose-6-phosphate transaminase (EC 2.6.1.16), encoded by WP_069093899.1 or WP_069095639.1.
- D-Glucosamine 1-phosphate <=> D-Glucosamine 6-phosphate in the cytosol. Phosphoglucosamine mutase (EC 5.4.2.10), no gene assigned.
- D-Glutamate <=> L-Glutamate in the cytosol. Glutamate racemase (EC 5.1.1.3), encoded by WP_069096232.1.
- H2O + Two disacharide linked murein units, pentapeptide crosslinked tetrapeptide (A2pm->D-ala) (middle of chain) => D-Alanine + Two disacharide linked murein units, tetrapeptide corsslinked tetrapeptide (A2pm->D-ala) (middle of chain) in the extracellular space. Murein D,D-carboxypeptidase (murein5px4p) (periplasm) (EC 3.4.16.4), encoded by WP_069096055.1.
- H2O + Three disacharide linked murein units (pentapeptide crosslinked tetrapeptide (A2pm->D-ala) tetrapeptide corsslinked tetrapeptide (A2pm->D-ala)) (middle of chain) => D-Alanine + Three disacharide linked murein units (tetrapeptide crosslinked tetrapeptide (A2pm->D-ala) & tetrapeptide corsslinked tetrapeptide (A2pm->D-ala)) (middle of chain) in the extracellular space. Murein D,D-carboxypeptidase (murein5px4px4p) (periplasm) (EC 3.4.16.4), encoded by WP_069096055.1.
- H2O + Two linked disacharide pentapeptide murein units (uncrosslinked, middle of chain) => D-Alanine + Two linked disacharide pentapeptide and tetrapeptide murein units (uncrosslinked, middle of chain) in the extracellular space. Murein D,D-carboxypeptidase (murein5p5p) (periplasm) (EC 3.4.16.4), encoded by WP_069096055.1.
- H2O + Two linked disacharide pentapeptide and tetrapeptide murein units (uncrosslinked, middle of chain) => D-Alanine + Two linked disacharide tetrapeptide murein units (uncrosslinked, middle of chain) in the extracellular space. Murein D,D-carboxypeptidase (murein5p4p) (periplasm) (EC 3.4.16.4), encoded by WP_069096055.1.
- H2O + Two linked disacharide pentapeptide and tripeptide murein units (uncrosslinked, middle of chain) => D-Alanine + Two linked disacharide tetrapeptide and tripeptide murein units (uncrosslinked, middle of chain) in the extracellular space. Murein D,D-carboxypeptidase (murein5p3p) (periplasm) (EC 3.4.16.4), encoded by WP_069096055.1.
- H2O + 1D-myo-Inositol 1-phosphate => Myo-Inositol + Phosphate in the cytosol. Myo-inositol 1-phosphatase (EC 3.1.3.25), encoded by WP_069094893.1 or WP_069095062.1.
- H2O + Undecaprenyl diphosphate => H+ + Phosphate + Undecaprenyl phosphate in the cytosol. Undecaprenyl-diphosphatase, encoded by WP_069094374.1.
- H2O + Undecaprenyl diphosphate => H+ + Phosphate + Undecaprenyl phosphate in the extracellular space. Undecaprenyl-diphosphatase (periplasm), encoded by WP_069094374.1.
- GDP-D-mannose + H2O => GMP + 2 H+ + D-Mannose 1-phosphate in the cytosol. GDP-mannose phyrophosphatase (EC 3.6.1.21), no gene assigned.
- GDP + H+ + D-Mannose 1-phosphate => GDP-D-mannose + Phosphate in the cytosol. Mannose-1-phosphate guanylyltransferase (GDP) (EC 2.7.7.22), encoded by WP_069093909.1 or WP_069094354.1.

Subsystem: Cell Envelope Biosynthesis